Organism: Chenopodium quinoa
Source: MapMan bin assignment (MapMan store resource 546)

Genes assigned to this bin (1):
- aur62001558-ra

MapMan bin: Cell division > asymmetric cell division > regulatory protein phosphatase (BSL)
Identifier: 13.8.4
Parent bin: Cell division > asymmetric cell division
